Protein glycosylation in Glossina pallidipes

Class: Protein modification. Proteins placed by automatic annotation (unreviewed entries).

Member: alpha-1,3-mannosyl-glycoprotein 2-beta-N-acetylglucosaminyltransferase (EC 2.4.1.101). Genes: GPAI028836 (A0A1A9ZYC3)
  N(4)-(alpha-D-Man-(1->3)-[alpha-D-Man-(1->3)-[alpha-D-Man-(1->6)]-alpha-D-Man-(1->6)]-beta-D-Man-(1->4)-beta-D-GlcNAc-(1->4)-beta-D-GlcNAc)-L-asparaginyl-[protein] (N-glucan mannose isomer 5A1,2) + UDP-N-acetyl-alpha-D-glucosamine = N(4)-{beta-D-GlcNAc-(1->2)-alpha-D-Man-(1->3)-[alpha-D-Man-(1->3)-[alpha-D-Man-(1->6)]-alpha-D-Man-(1->6)]-beta-D-Man-(1->4)-beta-D-GlcNAc-(1->4)-beta-D-GlcNAc}-L-asparaginyl-[protein] + UDP + H(+) [RHEA:11456]
Member: alpha-1,6-mannosyl-glycoprotein 2-beta-N-acetylglucosaminyltransferase (EC 2.4.1.143). Genes: GPAI001757 (A0A1A9Z2I4), GPAI045394 (A0A1B0AGZ3), GPAI045953 (A0A1B0AHJ7), GPAI045962 (A0A1B0AHK2)
  an N(4)-{beta-D-GlcNAc-(1->2)-alpha-D-Man-(1->3)-[alpha-D-Man-(1->6)]-beta-D-Man-(1->4)-beta-D-GlcNAc-(1->4)-beta-D-GlcNAc}-L-asparaginyl-[protein] + UDP-N-acetyl-alpha-D-glucosamine = N(4)-{beta-D-GlcNAc-(1->2)-alpha-D-Man-(1->3)-[beta-D-GlcNAc-(1->2)-alpha-D-Man-(1->6)]-beta-D-Man-(1->4)-beta-D-GlcNAc-(1->4)-beta-D-GlcNAc}-L-asparaginyl-[protein] + UDP + H(+) [RHEA:12941]
Member: glycoprotein 6-alpha-L-fucosyltransferase (EC 2.4.1.68). Genes: GPAI037251 (A0A1B0A828)
  N(4)-{beta-D-GlcNAc-(1->2)-alpha-D-Man-(1->3)-[beta-D-GlcNAc-(1->2)-alpha-D-Man-(1->6)]-beta-D-Man-(1->4)-beta-D-GlcNAc-(1->4)-beta-D-GlcNAc}-L-asparaginyl-[protein] + GDP-beta-L-fucose = an N(4)-{beta-D-GlcNAc-(1->2)-alpha-D-Man-(1->3)-[beta-D-GlcNAc-(1->2)-alpha-D-Man-(1->6)]-beta-D-Man-(1->4)-beta-D-GlcNAc-(1->4)-[alpha-L-Fuc-(1->6)]-beta-D-GlcNAc}-L-asparaginyl-[protein] + GDP + H(+) [RHEA:12985]
Member: UDP-N-acetylglucosamine--dolichyl-phosphate N-acetylglucosaminephosphotransferase (EC 2.7.8.15). Genes: GPAI012484 (A0A1A9ZEU7)
  a di-trans,poly-cis-dolichyl phosphate + UDP-N-acetyl-alpha-D-glucosamine = an N-acetyl-alpha-D-glucosaminyl-diphospho-di-trans,poly-cis-dolichol + UMP [RHEA:13289]
Member: xylosylprotein 4-beta-galactosyltransferase (EC 2.4.1.133). Genes: GPAI039224 (A0A1B0AAB3)
  3-O-(beta-D-xylosyl)-L-seryl-[protein] + UDP-alpha-D-galactose = 3-O-(beta-D-galactosyl-(1->4)-beta-D-xylosyl)-L-seryl-[protein] + UDP + H(+) [RHEA:15297]
Member: dolichyl-phosphate-mannose--protein mannosyltransferase (EC 2.4.1.109). Genes: GPAI009804 (A0A1A9ZBQ0), GPAI041579 (A0A1B0ACW3)
  a di-trans,poly-cis-dolichyl beta-D-mannosyl phosphate + L-seryl-[protein] = 3-O-(alpha-D-mannosyl)-L-seryl-[protein] + a di-trans,poly-cis-dolichyl phosphate + H(+) [RHEA:17377]
  a di-trans,poly-cis-dolichyl beta-D-mannosyl phosphate + L-threonyl-[protein] = 3-O-(alpha-D-mannosyl)-L-threonyl-[protein] + a di-trans,poly-cis-dolichyl phosphate + H(+) [RHEA:53396]
Member: dolichyl-phosphate beta-D-mannosyltransferase (EC 2.4.1.83). Genes: GPAI014667 (A0A1A9ZHA7)
  a di-trans,poly-cis-dolichyl phosphate + GDP-alpha-D-mannose = a di-trans,poly-cis-dolichyl beta-D-mannosyl phosphate + GDP [RHEA:21184]
Member: dolichyl-diphosphooligosaccharide--protein glycotransferase (EC 2.4.99.18). Genes: GPAI042377 (A0A1B0ADN2)
  a di-trans,poly-cis-dolichyl diphosphooligosaccharide + L-asparaginyl-[protein] = N(4)-(oligosaccharide-(1->4)-N-acetyl-beta-D-glucosaminyl-(1->4)-N-acetyl-beta-D-glucosaminyl)-L-asparaginyl-[protein] + a di-trans,poly-cis-dolichyl diphosphate + H(+) [RHEA:22980]
Member: galactosylgalactosylxylosylprotein 3-beta-glucuronosyltransferase (EC 2.4.1.135). Genes: GPAI026309 (A0A1A9ZVH0), GPAI030344 (A0A1B0A030), GPAI032465 (A0A1B0A2H8), GPAI034558 (A0A1B0A4Y3), GPAI040269 (A0A1B0ABJ1)
  3-O-(beta-D-galactosyl-(1->3)-beta-D-galactosyl-(1->4)-beta-D-xylosyl)-L-seryl-[protein] + UDP-alpha-D-glucuronate = 3-O-(beta-D-GlcA-(1->3)-beta-D-Gal-(1->3)-beta-D-Gal-(1->4)-beta-D-Xyl)-L-seryl-[protein] + UDP + H(+) [RHEA:24168]
Member: GDP-Man:Man2GlcNAc2-PP-dolichol alpha-1,6-mannosyltransferase (EC 2.4.1.257); GDP-Man:Man1GlcNAc2-PP-dolichol alpha-1,3-mannosyltransferase (EC 2.4.1.132). Genes: GPAI010755 (A0A1A9ZCT1)
  an alpha-D-Man-(1->3)-beta-D-Man-(1->4)-beta-D-GlcNAc-(1->4)-alpha-D-GlcNAc-diphospho-di-trans,poly-cis-dolichol + GDP-alpha-D-mannose = an alpha-D-Man-(1->3)-[alpha-D-Man-(1->6)]-beta-D-Man-(1->4)-beta-D-GlcNAc-(1->4)-alpha-D-GlcNAc-diphospho-di-trans,poly-cis-dolichol + GDP + H(+) [RHEA:29519]
  a beta-D-Man-(1->4)-beta-D-GlcNAc-(1->4)-alpha-D-GlcNAc-diphospho-di-trans,poly-cis-dolichol + GDP-alpha-D-mannose = an alpha-D-Man-(1->3)-beta-D-Man-(1->4)-beta-D-GlcNAc-(1->4)-alpha-D-GlcNAc-diphospho-di-trans,poly-cis-dolichol + GDP + H(+) [RHEA:29515]
Member: GDP-Man:Man3GlcNAc2-PP-dolichol alpha-1,2-mannosyltransferase (EC 2.4.1.131). Genes: GPAI013385 (A0A1A9ZFZ1)
  an alpha-D-Man-(1->3)-[alpha-D-Man-(1->6)]-beta-D-Man-(1->4)-beta-D-GlcNAc-(1->4)-alpha-D-GlcNAc-diphospho-di-trans,poly-cis-dolichol + 2 GDP-alpha-D-mannose = an alpha-D-Man-(1->2)-alpha-D-Man-(1->2)-alpha-D-Man-(1->3)-[alpha-D-Man-(1->6)]-beta-D-Man-(1->4)-beta-D-GlcNAc-(1->4)-alpha-D-GlcNAc-diphospho-di-trans,poly-cis-dolichol + 2 GDP + 2 H(+) [RHEA:29523]
Member: dolichyl-P-Man:Man7GlcNAc2-PP-dolichol alpha-1,6-mannosyltransferase (EC 2.4.1.260). Genes: GPAI024038 (A0A1A9ZT19)
  an alpha-D-Man-(1->2)-alpha-D-Man-(1->2)-alpha-D-Man-(1->3)-[alpha-D-Man-(1->2)-alpha-D-Man-(1->3)-alpha-D-Man-(1->6)]-beta-D-Man-(1->4)-beta-D-GlcNAc-(1->4)-alpha-D-GlcNAc-diphospho-di-trans,poly-cis-dolichol + a di-trans,poly-cis-dolichyl beta-D-mannosyl phosphate = an alpha-D-Man-(1->2)-alpha-D-Man-(1->2)-alpha-D-Man-(1->3)-[alpha-D-Man-(1->2)-alpha-D-Man-(1->3)-[alpha-D-Man-(1->6)]-alpha-D-Man-(1->6)]-beta-D-Man-(1->4)-beta-D-GlcNAc-(1->4)-alpha-D-GlcNAc-diphospho-di-trans,poly-cis-dolichol + a di-trans,poly-cis-dolichyl phosphate + H(+) [RHEA:29535]
Member. Genes: GPAI025914 (A0A1A9ZV06)
  3-O-[beta-D-Xyl-(1->4)-Rib-ol-P-Rib-ol-P-3-beta-D-GalNAc-(1->3)-beta-D-GlcNAc-(1->4)-(O-6-P-alpha-D-Man)]-Thr-[protein] + UDP-alpha-D-glucuronate = 3-O-[beta-D-GlcA-(1->3)-beta-D-Xyl-(1->4)-Rib-ol-P-Rib-ol-P-3-beta-D-GalNAc-(1->3)-beta-D-GlcNAc-(1->4)-(O-6-P-alpha-D-Man)]-Thr-[protein] + UDP + H(+) [RHEA:46860]
Member: polypeptide N-acetylgalactosaminyltransferase (EC 2.4.1.41). Genes: GPAI000195 (A0A1A9Z0D8), GPAI031001 (A0A1B0A0V0)
  L-threonyl-[protein] + UDP-N-acetyl-alpha-D-galactosamine = a 3-O-[N-acetyl-alpha-D-galactosaminyl]-L-threonyl-[protein] + UDP + H(+) [RHEA:52424]
  L-seryl-[protein] + UDP-N-acetyl-alpha-D-galactosamine = a 3-O-[N-acetyl-alpha-D-galactosaminyl]-L-seryl-[protein] + UDP + H(+) [RHEA:23956]
Member: ditrans,polycis-polyprenyl diphosphate synthase [(2E,6E)-farnesyl diphosphate specific] (EC 2.5.1.87). Genes: GPAI004890 (A0A1A9Z5Y8), GPAI012539 (A0A1A9ZEW8)
  n isopentenyl diphosphate + (2E,6E)-farnesyl diphosphate = a di-trans,poly-cis-polyprenyl diphosphate + n diphosphate [RHEA:53008]
Member: dolichyl-phosphate-mannose--protein mannosyltransferase (EC 2.4.1.109). Genes: GPAI006342 (A0A1A9Z7Q0), GPAI029339 (A0A1A9ZYZ7), GPAI031610 (A0A1B0A1H8)
  a di-trans,poly-cis-dolichyl beta-D-mannosyl phosphate + L-threonyl-[protein] = 3-O-(alpha-D-mannosyl)-L-threonyl-[protein] + a di-trans,poly-cis-dolichyl phosphate + H(+) [RHEA:53396]
  a di-trans,poly-cis-dolichyl beta-D-mannosyl phosphate + L-seryl-[protein] = 3-O-(alpha-D-mannosyl)-L-seryl-[protein] + a di-trans,poly-cis-dolichyl phosphate + H(+) [RHEA:17377]
Member. Genes: GPAI046608 (A0A1B0AI77)
  N(4)-(alpha-D-Man-(1->2)-alpha-D-Man-(1->2)-alpha-D-Man-(1->3)-[alpha-D-Man-(1->2)-alpha-D-Man-(1->3)-[alpha-D-Man-(1->2)-alpha-D-Man-(1->6)]-alpha-D-Man-(1->6)]-beta-D-Man-(1->4)-beta-D-GlcNAc-(1->4)-beta-D-GlcNAc)-L-asparaginyl-[protein] (N-glucan mannose isomer 9A1,2,3B1,2,3) + UDP-alpha-D-glucose = N(4)-(alpha-D-Glc-(1->3)-alpha-D-Man-(1->2)-alpha-D-Man-(1->2)-alpha-D-Man-(1->3)-[alpha-D-Man-(1->2)-alpha-D-Man-(1->3)-[alpha-D-Man-(1->2)-alpha-D-Man-(1->6)]-alpha-D-Man-(1->6)]-beta-D-Man-(1->4)-beta-D-GlcNAc-(1->4)-beta-D-GlcNAc)-L-asparaginyl-[protein] + UDP + H(+) [RHEA:61304]
Member: peptide-O-fucosyltransferase (EC 2.4.1.221). Genes: GPAI001187 (A0A1A9Z1W3)
  L-threonyl-[protein] + GDP-beta-L-fucose = 3-O-(alpha-L-fucosyl)-L-threonyl-[protein] + GDP + H(+) [RHEA:70491]
  L-seryl-[protein] + GDP-beta-L-fucose = 3-O-(alpha-L-fucosyl)-L-seryl-[protein] + GDP + H(+) [RHEA:63644]
Member: polyprenal reductase (EC 1.3.1.94). Genes: GPAI000310 (A0A1A9Z0I4), GPAI043335 (A0A1B0AEN5)
  a di-trans,poly-cis-dolichal + NADP(+) = a di-trans,poly-cis-polyprenal + NADPH + H(+) [RHEA:80727]
Other members. Genes: GPAI001759 (A0A1A9Z2I5), GPAI005705 (A0A1A9Z6W6), GPAI006277 (A0A1A9Z7L3), GPAI009009 (A0A1A9ZAU1), GPAI009400 (A0A1A9ZBB2), GPAI010165 (A0A1A9ZC41), GPAI011855 (A0A1A9ZE52), GPAI014950 (A0A1A9ZHQ5), GPAI014969 (A0A1A9ZHR4), GPAI015209 (A0A1A9ZI05), GPAI015414 (A0A1A9ZI87), GPAI017557 (A0A1A9ZKF2), GPAI020704 (A0A1A9ZP58), GPAI020826 (A0A1A9ZPC3), GPAI025218 (A0A1A9ZU88), GPAI027932 (A0A1A9ZX93), GPAI027933 (A0A1A9ZX94), GPAI035202 (A0A1B0A5N4), GPAI038303 (A0A1B0A991), GPAI038345 (A0A1B0A9B8), GPAI038725 (A0A1B0A9Q2), GPAI039687 (A0A1B0AAU5), GPAI040084 (A0A1B0ABB7), GPAI047930 (A0A1B0AJL5)
